L-serine biosynthesis in Paracoccus alkanivorans

Class: Amino-acid biosynthesis. Proteins placed by automatic annotation (unreviewed entries).

Sub-pathway: L-serine from 3-phospho-D-glycerate
Step 1 of 3: phosphoglycerate dehydrogenase (EC 1.1.1.95); 2-oxoglutarate reductase (EC 1.1.1.399). Genes: C9E81_13170 (A0A3M0MBR2)
  (2R)-3-phosphoglycerate + NAD(+) = 3-phosphooxypyruvate + NADH + H(+) [RHEA:12641]
  (R)-2-hydroxyglutarate + NAD(+) = 2-oxoglutarate + NADH + H(+) [RHEA:49612]
Step 2 of 3: phosphoserine transaminase (EC 2.6.1.52). Genes: C9E81_13175 (A0A3M0MBA0)
  O-phospho-L-serine + 2-oxoglutarate = 3-phosphooxypyruvate + L-glutamate [RHEA:14329]
Step 3 of 3: phosphoserine phosphatase (EC 3.1.3.3). Genes: serB (C9E81_11650, A0A3M0MAV9)
  O-phospho-L-serine + H2O = L-serine + phosphate [RHEA:21208]
  O-phospho-D-serine + H2O = D-serine + phosphate [RHEA:24873]
